A KEGG organism pathway
Organism: Bacillus pumilus SAFR-032 (Prokaryotes > Bacteria > Bacilli > Bacillus)
Projected from a reference pathway through KEGG orthologs, so not all of it need apply to this organism.

Reaction sequence 1
1) 5-Phospho-alpha-D-ribose 1-diphosphate <=> 1-(5-Phospho-D-ribosyl)-ATP. 1-(5-Phospho-D-ribosyl)-ATP + Diphosphate <=> ATP + 5-Phospho-alpha-D-ribose 1-diphosphate (R01071, EC 2.4.2.17). Catalysed by ATP phosphoribosyltransferase: BPUM_3127; ATP phosphoribosyltransferase regulatory subunit: BPUM_3128.
2) 1-(5-Phospho-D-ribosyl)-ATP => Phosphoribosyl-AMP. 1-(5-Phospho-D-ribosyl)-ATP + H2O <=> Phosphoribosyl-AMP + Diphosphate (R04035, EC 3.6.1.31). Catalysed by phosphoribosyl-AMP cyclohydrolase / phosphoribosyl-ATP pyrophosphohydrolase: BPUM_3121.
3) Phosphoribosyl-AMP => 5-(5-Phospho-D-ribosylaminoformimino)-1-(5-phosphoribosyl)-imidazole-4-carboxamide. Phosphoribosyl-AMP + H2O <=> 5-(5-Phospho-D-ribosylaminoformimino)-1-(5-phosphoribosyl)-imidazole-4-carboxamide (R04037, EC 3.5.4.19). Catalysed by phosphoribosyl-AMP cyclohydrolase / phosphoribosyl-ATP pyrophosphohydrolase: BPUM_3121.
4) 5-(5-Phospho-D-ribosylaminoformimino)-1-(5-phosphoribosyl)-imidazole-4-carboxamide <=> N-(5'-Phospho-D-1'-ribulosylformimino)-5-amino-1-(5''-phospho-D-ribosyl)-4-imidazolecarboxamide (R04640, EC 5.3.1.16). Catalysed by phosphoribosylformimino-5-aminoimidazole carboxamide ribotide isomerase: BPUM_3123.
5) N-(5'-Phospho-D-1'-ribulosylformimino)-5-amino-1-(5''-phospho-D-ribosyl)-4-imidazolecarboxamide => D-erythro-1-(Imidazol-4-yl)glycerol 3-phosphate. N-(5'-Phospho-D-1'-ribulosylformimino)-5-amino-1-(5''-phospho-D-ribosyl)-4-imidazolecarboxamide + L-Glutamine <=> D-erythro-1-(Imidazol-4-yl)glycerol 3-phosphate + 1-(5'-Phosphoribosyl)-5-amino-4-imidazolecarboxamide + L-Glutamate (R04558, EC 4.3.2.10). Catalysed by imidazole glycerol-phosphate synthase subunit HisF: BPUM_3122; imidazole glycerol-phosphate synthase subunit HisH: hisH (BPUM_3124).
6) D-erythro-1-(Imidazol-4-yl)glycerol 3-phosphate => 3-(Imidazol-4-yl)-2-oxopropyl phosphate. D-erythro-1-(Imidazol-4-yl)glycerol 3-phosphate <=> 3-(Imidazol-4-yl)-2-oxopropyl phosphate + H2O (R03457, EC 4.2.1.19). Catalysed by imidazoleglycerol-phosphate dehydratase: BPUM_3125.
7) 3-(Imidazol-4-yl)-2-oxopropyl phosphate <=> L-Histidinol phosphate. L-Histidinol phosphate + 2-Oxoglutarate <=> 3-(Imidazol-4-yl)-2-oxopropyl phosphate + L-Glutamate (R03243, EC 2.6.1.9). Catalysed by histidinol-phosphate aminotransferase: BPUM_1993.
8) L-Histidinol phosphate => L-Histidinol. L-Histidinol phosphate + H2O <=> L-Histidinol + Orthophosphate (R03013, EC 3.1.3.15). Catalysed by histidinol-phosphatase (PHP family): BPUM_2607.
9) L-Histidinol => L-Histidinal. L-Histidinol + NAD+ <=> L-Histidinal + NADH + H+ (R03012, EC 1.1.1.23). Catalysed by histidinol dehydrogenase: BPUM_3126.
10) L-Histidinal => L-Histidine. L-Histidinal + H2O + NAD+ <=> L-Histidine + NADH + H+ (R01163, EC 1.1.1.23). Catalysed by histidinol dehydrogenase: BPUM_3126.

Further reactions
Imidazole-4-acetaldehyde => Imidazole-4-acetate. Imidazole-4-acetaldehyde + NAD+ + H2O <=> Imidazole-4-acetate + NADH + H+ (R04065, EC 1.2.1.3). Catalysed by aldehyde dehydrogenase (NAD+): BPUM_1776, BPUM_1857.

Name of this pathway: Histidine metabolism - Bacillus pumilus SAFR-032
KEGG pathway bpu00340
Class: Metabolism > Amino acid metabolism

Modules complete in this genome
Histidine biosynthesis, PRPP => histidine (M00026)
